MapMan bin: Coenzyme metabolism > thiamine pyrophosphate biosynthesis
Species: Miscanthus sinensis
Database: MapMan bin assignment (PLAZA 5.0)
Identifier: 7.2
Parent bin: Coenzyme metabolism
Child terms with annotated genes: Coenzyme metabolism > thiamine pyrophosphate biosynthesis > hydroxymethylpyrimidine diphosphate biosynthesis (15); Coenzyme metabolism > thiamine pyrophosphate biosynthesis > thiazole biosynthesis (6); Coenzyme metabolism > thiamine pyrophosphate biosynthesis > thiamine diphosphokinase (5)

Coenzyme metabolism > thiamine pyrophosphate biosynthesis > hydroxymethylpyrimidine diphosphate biosynthesis (15):
Misin01G126400, Misin02G129500, Misin07G277800, Misin13G141800, Misin14G064200, Misin15G082200, Misin15G082300, Misin15G082500, Misin15G082800, Misin15G083800, Misin15G084300, Misin15G096000, MisinT507500, MisinT548900, MisinT549000

Coenzyme metabolism > thiamine pyrophosphate biosynthesis > thiazole biosynthesis (6):
Misin05G153100, Misin06G165200, Misin05G173500, Misin06G146100, MisinT322000, Misin04G366400

Coenzyme metabolism > thiamine pyrophosphate biosynthesis > thiamine diphosphokinase (5):
- Misin06G369200
- Misin16G123800
- Misin06G143200
- Misin05G401500
- Misin05G152300
